Oxidative phosphorylation in Wallemia hederae

Class: Energy metabolism. Proteins placed by automatic annotation (unreviewed entries).

Other members. Genes: E3P99_01949 (A0A4T0FS23), E3P99_01537 (A0A4T0FUB8)
